Organism: Arachis duranensis

Inferred computationally, by protein orthology, from the curated rice pathway; names of forms and residue numbers follow that pathway's proteins.

Steps, following the curated links (steps without a link are placed after those that make their inputs):

1. Fructose 1,6-bisphosphate <=> dihydroxyacetone phosphate + glyceraldehyde 3-phosphate [cytosol]
Reaction: F1,6PP → DHAP + GA3P
Location: cytosol
Catalysed by: fructose-bisphosphate aldolase, fructose-bisphosphate aldolase activity (EC 4.1.2.13)
Where:
  F1,6PP = beta-D-fructofuranose 1,6-bisphosphate(4-)
  DHAP = glycerone phosphate(2-)
  GA3P = D-glyceraldehyde 3-phosphate(2-)
  fructose-bisphosphate aldolase = any of Homologues of fructose-bisphospate aldolase (LOC_OS01G67860.1)
  Homologues of fructose-bisphospate aldolase (LOC_OS01G67860.1) = any of Aradu.Y6Z6M, Aradu.R24QW, Aradu.4QE7C
Leads to: step 2
Leads on, in another pathway, to: Fructose-bisphosphatase; D-glyceraldehyde 3-phosphate <=> dihydroxyacetone phosphate

2. D-glyceraldehyde 3-phosphate + NAD+ + orthophosphate <=> 1,3-bisphospho-D-glycerate + NADH + H+ [cytosol]
Reaction: GA3P + NAD+ + Pi → 1,3BPG + NADH + H+
Location: cytosol
Catalysed by: Homologues of glyceraldehyde-3-phosphate dehydrogenase (LOC_OS08G03290.1), glyceraldehyde-3-phosphate dehydrogenase (NAD+) (phosphorylating) activity (EC 1.2.1.12)
Where:
  1,3BPG = 3-phosphonato-D-glyceroyl phosphate(4-)
  Homologues of glyceraldehyde-3-phosphate dehydrogenase (LOC_OS08G03290.1) = any of Aradu.Y017B, Aradu.C24KQ, Aradu.7X3HU, Aradu.J1AYY
Leads to: step 3
Leads on, in another pathway, to: 1,3-bisphospho-D-glycerate + ADP <=> 3-phosphoglycerate + ATP; Fructose 1,6-bisphosphate <=> dihydroxyacetone phosphate + glyceraldehyde 3-phosphate

3. 1,3-bisphospho-D-glycerate + ADP <=> 3-phosphoglycerate + ATP [cytosol]
Reaction: 1,3BPG + ADP → 3PG + ATP
Location: cytosol
Catalysed by: phosphoglycerate kinase, phosphoglycerate kinase activity (EC 2.7.2.3)
Where:
  3PG = 3-phosphonato-D-glycerate(3-)
  phosphoglycerate kinase = any of Homologues of phosphoglycerate kinase (LOC_OS02G07260.1)
  Homologues of phosphoglycerate kinase (LOC_OS02G07260.1) = any of Aradu.B07HB, Aradu.07739, Aradu.0UW7J
Leads on, in another pathway, to: Glyceraldehyde-3-phosphate dehydrogenase (NAD(P)) (phosphorylating)

4. alpha-D-glucose 6-phosphate <=> fructose-6-phosphate [cytosol]
Reaction: G6P → Fru(6)P
Location: cytosol
Catalysed by: glucose 6-phosphate isomerases, glucose-6-phosphate isomerase activity (EC 5.3.1.9)
Where:
  G6P = alpha-D-glucose 6-phosphate(2-)
  Fru(6)P = beta-D-fructofuranose 6-phosphate(2-)
  glucose 6-phosphate isomerases = any of Aradu.YY55G
Follows, from another pathway: Phosphoglucomutase

Members (11): Aradu.07739, Aradu.0UW7J, Aradu.4QE7C, Aradu.7X3HU, Aradu.B07HB, Aradu.C24KQ, Aradu.J1AYY, Aradu.R24QW, Aradu.Y017B, Aradu.Y6Z6M, Aradu.YY55G

Name of the pathway: Cytosolic glycolysis
Plant Reactome R-ADU-1119570; GO: glycolytic process (GO:0006096)

Parent pathway: Carbohydrate metabolism